A KEGG organism pathway
Organism: Hydrocurvibacter sulfurireducens (Prokaryotes > Bacteria > Campylobacterota > Hydrocurvibacte)
The steps and any description are KEGG's general ones. This genome's genes are matched to them by orthology.
Only part of this genome's gene assignments is listed here.

Reaction sequence 1 (genes listed for only part of it):
1) D-Fructose 6-phosphate => D-Glucosamine 6-phosphate. L-Glutamine + D-Fructose 6-phosphate <=> L-Glutamate + D-Glucosamine 6-phosphate (R00768, EC 2.6.1.16). Catalysed by glutamine---fructose-6-phosphate transaminase (isomerizing): glmS (WCY03_03700).
2) D-Glucosamine 6-phosphate <=> alpha-D-Glucosamine 1-phosphate. Reaction R02060.
3) alpha-D-Glucosamine 1-phosphate => N-Acetyl-alpha-D-glucosamine 1-phosphate. Acetyl-CoA + alpha-D-Glucosamine 1-phosphate <=> CoA + N-Acetyl-alpha-D-glucosamine 1-phosphate (R05332, EC 2.3.1.157). Catalysed by bifunctional UDP-N-acetylglucosamine pyrophosphorylase / glucosamine-1-phosphate N-acetyltransferase: glmU (WCY03_05090).
4) N-Acetyl-alpha-D-glucosamine 1-phosphate => UDP-N-acetyl-alpha-D-glucosamine. UTP + N-Acetyl-alpha-D-glucosamine 1-phosphate <=> Diphosphate + UDP-N-acetyl-alpha-D-glucosamine (R00416, EC 2.7.7.23). Catalysed by bifunctional UDP-N-acetylglucosamine pyrophosphorylase / glucosamine-1-phosphate N-acetyltransferase: glmU.
5) UDP-N-acetyl-alpha-D-glucosamine => UDP-N-acetyl-3-(1-carboxyvinyl)-D-glucosamine. Phosphoenolpyruvate + UDP-N-acetyl-alpha-D-glucosamine <=> UDP-N-acetyl-3-(1-carboxyvinyl)-D-glucosamine + Orthophosphate (R00660, EC 2.5.1.7). Catalysed by UDP-N-acetylglucosamine 1-carboxyvinyltransferase: murA (WCY03_03590).
6) UDP-N-acetyl-3-(1-carboxyvinyl)-D-glucosamine => UDP-N-acetylmuramate. Reaction R03191 or R03192.

Reaction sequence 2 (genes listed for only part of it):
1) alpha-D-Glucose => alpha-D-Glucose 6-phosphate. Reaction R01786 or R02189.
2) alpha-D-Glucose 6-phosphate <=> D-Glucose 1-phosphate. D-Glucose 1-phosphate <=> alpha-D-Glucose 6-phosphate (R00959, EC 5.4.2.2). Catalysed by phosphoglucomutase: pgm (WCY03_04870).
3) D-Glucose 1-phosphate <=> UDP-glucose. UTP + D-Glucose 1-phosphate <=> Diphosphate + UDP-glucose (R00289, EC 2.7.7.9). Catalysed by UTP--glucose-1-phosphate uridylyltransferase: galU (WCY03_02810).

Further reactions:
  alpha-D-Glucose 6-phosphate <=> beta-D-Fructose 6-phosphate (R02740, EC 5.3.1.9). Catalysed by glucose-6-phosphate isomerase: WCY03_02970.
  alpha-D-Glucose 6-phosphate <=> D-Fructose 6-phosphate (R13199, EC 5.3.1.9). Catalysed by glucose-6-phosphate isomerase: WCY03_02970.
  D-Glucose 1-phosphate <=> CDP-glucose. CTP + D-Glucose 1-phosphate <=> Diphosphate + CDP-glucose (R00956, EC 2.7.7.33). Catalysed by glucose-1-phosphate cytidylyltransferase: rfbF (WCY03_03920).

This pathway is Amino sugar and nucleotide sugar metabolism - Hydrocurvibacter sulfurireducens.
KEGG pathway hsj00520
Class: Metabolism > Glycan biosynthesis and metabolism

Modules complete in this genome:
  UDP-Glc biosynthesis, Glc => UDP-Glc (M00549)
  UDP-GlcNAc biosynthesis, prokaryotes, Fru-6P => UDP-GlcNAc (M00909)
  UDP-MurNAc biosynthesis, Fru-6P => UDP-MurNAc (M00995)
